allantoin degradation to ureidoglycolate I (urea producing)

Organism: Dianthus caryophyllus
Source: CarnationCyc enzyme list, placed on PMN pathways by enzyme name (computationally predicted pathway/genome database)

Identifier: PWY-5697
Pathway class: Allantoin Degradation
Evidence in the reference record: computational

Summary (from the reference record of this pathway):
Many organisms that degrade (S)-(+)-allantoin do so with the concomitant production of urea. There are two steps in which urea can form during allantoin degradation, and the first of them is the conversion of allantoate to (S)-ureidoglycolate (other organisms can perform this conversion with production of ammonia, see allantoin degradation to ureidoglycolate II (ammonia producing)). The enzyme responsible for this reaction is allantoicase, also known as allantoate amidinohydrolase. The urea that is formed is usually broken down to ammonia, either directly, by the enzyme urease, or in two steps, via the intermediate urea-1-carboxylate (see Urea Degradation).

Steps:
1. (S)-(+)-allantoin + H2O => H+ + allantoate (EC 3.5.2.5; ALLANTOINASE-RXN)
   enzyme: allantoinase, encoded by DCA38502, DCA30335, DCA13934
2. H2O + allantoate => (S)-ureidoglycolate + urea (EC 3.5.3.4; ALLANTOICASE-RXN)
   no enzyme is linked to this step in the database

Genes (3): DCA38502, DCA30335, DCA13934
